MapMan bin: Cell wall organisation > cutin and suberin > cuticular lipid formation > acyl-reduction pathway
Species: Actinidia chinensis
Database: MapMan bin assignment (PLAZA 5.0)
Identifier: 21.9.1.6
Parent bin: Cell wall organisation > cutin and suberin > cuticular lipid formation
Child terms with annotated genes: Cell wall organisation > cutin and suberin > cuticular lipid formation > acyl-reduction pathway > fatty acyl CoA reductase (3); Cell wall organisation > cutin and suberin > cuticular lipid formation > acyl-reduction pathway > wax ester synthase and diacylglycerol acyltransferase (1)

Cell wall organisation > cutin and suberin > cuticular lipid formation > acyl-reduction pathway > fatty acyl CoA reductase (3):
- Actinidia07233
- Actinidia24199
- Actinidia37328

Cell wall organisation > cutin and suberin > cuticular lipid formation > acyl-reduction pathway > wax ester synthase and diacylglycerol acyltransferase (1):
- Actinidia16823
